Pentose phosphate pathway in Bambusicola thoracicus

Class: Carbohydrate degradation. Proteins placed by automatic annotation (unreviewed entries).

Sub-pathway: D-ribose 5-phosphate from D-ribulose 5-phosphate (non-oxidative stage)
Step 1 of 1: ribose-5-phosphate isomerase (EC 5.3.1.6). Genes: CIB84_008218 (A0A2P4SV83)
  aldehydo-D-ribose 5-phosphate = D-ribulose 5-phosphate [RHEA:14657]

Sub-pathway: D-glyceraldehyde 3-phosphate and beta-D-fructose 6-phosphate from D-ribose 5-phosphate and D-xylulose 5-phosphate (non-oxidative stage)
Step 2 of 3: transaldolase (EC 2.2.1.2). Genes: CIB84_012250 (A0A2P4SIQ8)
  D-sedoheptulose 7-phosphate + D-glyceraldehyde 3-phosphate = D-erythrose 4-phosphate + beta-D-fructose 6-phosphate [RHEA:17053]

Sub-pathway: D-ribulose 5-phosphate from D-glucose 6-phosphate (oxidative stage)
Step 2 of 3: 6-phosphogluconolactonase (EC 3.1.1.31); glucose-6-phosphate dehydrogenase (NADP(+)) (EC 1.1.1.49); glucose-6-phosphate dehydrogenase [NAD(P)(+)] (EC 1.1.1.363); glucose 1-dehydrogenase [NAD(P)(+)] (EC 1.1.1.47). Genes: CIB84_000039 (A0A2P4TIM7)
  6-phospho-D-glucono-1,5-lactone + H2O = 6-phospho-D-gluconate + H(+) [RHEA:12556]
  D-glucose 6-phosphate + NADP(+) = 6-phospho-D-glucono-1,5-lactone + NADPH + H(+) [RHEA:15841]
  D-glucose 6-phosphate + NAD(+) = 6-phospho-D-glucono-1,5-lactone + NADH + H(+) [RHEA:38215]
  2-deoxy-D-glucose 6-phosphate + NADP(+) = 2-deoxy-6-phospho-D-glucono-1,5-lactone + NADPH + H(+) [RHEA:62068]
  D-glucosamine 6-phosphate + NADP(+) = 2-amino-2-deoxy-6-phospho-D-glucono-1,5-lactone + NADPH + 2 H(+) [RHEA:62088]
  D-glucose + NADP(+) = D-glucono-1,5-lactone + NADPH + H(+) [RHEA:14405]
  D-glucose + NAD(+) = D-glucono-1,5-lactone + NADH + H(+) [RHEA:14293]
  D-galactose 6-phosphate + NADP(+) = 6-phospho-D-galactono-1,5-lactone + NADPH + H(+) [RHEA:62072]
  D-galactose 6-phosphate + NAD(+) = 6-phospho-D-galactono-1,5-lactone + NADH + H(+) [RHEA:62076]
  2-deoxy-D-glucose 6-phosphate + NAD(+) = 2-deoxy-6-phospho-D-glucono-1,5-lactone + NADH + H(+) [RHEA:62064]
  D-glucose 6-sulfate + NADP(+) = 6-sulfo-D-glucono-1,5-lactone + NADPH + H(+) [RHEA:62080]
Step 3 of 3: phosphogluconate dehydrogenase (NADP(+)-dependent, decarboxylating) (EC 1.1.1.44). Genes: CIB84_000075 (A0A2P4TIJ9)
  6-phospho-D-gluconate + NADP(+) = D-ribulose 5-phosphate + CO2 + NADPH [RHEA:10116]
